Coenzyme A biosynthesis in Corynebacterium glaucum

Class: Cofactor biosynthesis. Proteins placed by automatic annotation (unreviewed entries).

Sub-pathway: CoA from (R)-pantothenate
Step 1 of 5: pantothenate kinase (EC 2.7.1.33). Genes: coaA (CGLAU_04355, A0A1Q2HVH9)
  (R)-pantothenate + ATP = (R)-4'-phosphopantothenate + ADP + H(+) [RHEA:16373]
Step 3 of 5: phosphopantothenoylcysteine decarboxylase (EC 4.1.1.36); phosphopantothenate--cysteine ligase (CTP) (EC 6.3.2.5). Genes: coaBC (CGLAU_06810, A0A1Q2HWV9)
  N-[(R)-4-phosphopantothenoyl]-L-cysteine + H(+) = (R)-4'-phosphopantetheine + CO2 [RHEA:16793]
  (R)-4'-phosphopantothenate + L-cysteine + CTP = N-[(R)-4-phosphopantothenoyl]-L-cysteine + CMP + diphosphate + H(+) [RHEA:19397]
Step 4 of 5: pantetheine-phosphate adenylyltransferase (EC 2.7.7.3). Genes: coaD (CGLAU_05845, A0A1Q2HWA0)
  (R)-4'-phosphopantetheine + ATP + H(+) = 3'-dephospho-CoA + diphosphate [RHEA:19801]
Step 5 of 5: dephospho-CoA kinase (EC 2.7.1.24). Genes: coaE (CGLAU_05910, A0A1Q2HWD3)
  3'-dephospho-CoA + ATP = ADP + CoA + H(+) [RHEA:18245]
